# Nucleotide excision repair - Pseudoalteromonas viridis
KEGG pathway pvb03420
Organism: Pseudoalteromonas viridis (Prokaryotes > Bacteria > other Gammaproteobacteria > Pseudoalteromonas)
Derived from the reference map by orthology, which does not show that the pathway is active here.
Class: Genetic Information Processing > Replication and repair

Genes:
- mfd (J5X90_15100): transcription-repair coupling factor [K03723; EC 5.6.2.4]
- uvrA (J5X90_07460): excinuclease ABC subunit UvrA [K03701]
- uvrB (J5X90_10050): excinuclease ABC subunit UvrB [K03702]
- uvrC (J5X90_12860): excinuclease ABC subunit UvrC [K03703]
- uvrD (J5X90_06330): DNA helicase II [K03657; EC 5.6.2.4]
- polA (J5X90_03890): DNA polymerase I [K02335; EC 2.7.7.7]
- ligA (J5X90_09875): NAD-dependent DNA ligase LigA [K01972; EC 6.5.1.2]
